One subsystem of Gut microbiome atlas model msp_1010, a genome-scale metabolic model of unclassified Lachnospiraceae (metagenomic species pangenome msp_1010): 8 reactions.
The model file names no subsystems; reactions are grouped by the subsystem or pathway that their identifiers have in BiGG, VMH, KEGG or MetaCyc, so a group may be only a fragment of its pathway.

reaction | equation | compartment | EC | gene rule | PMID
2-Hydroxybutyrate:NAD+ oxidoreductase | NADH + H+ + 2-Oxobutyrate => NAD + 2-Hydroxybutyrate | cytosol | 1.1.1.27 | - | -
Glycerone-phosphate phospho-lyase | Glycerone-phosphate => Phosphate + H+ + 2-Oxopropanal | cytosol | 4.2.3.3 | - | -
Propane-1,2-diol:NAD+ oxidoreductase | NADH + H+ + L-Lactaldehyde => NAD + 1,2-Propanediol | cytosol | 1.1.1.77 | - | -
Lactoyl-CoA hydro-lyase | Lactoyl-CoA <=> H2O + Acrylyl-CoA | cytosol | 4.2.1.54 | - | -
Acetyl-CoA:formate C-acetyltransferase | CoA + 2-Oxobutyrate => Formate + Propionyl-CoA | cytosol | 2.3.1.54 | - | -
acetyl-CoA:phosphate acetyltransferase | Phosphate + H+ + Propionyl-CoA <=> CoA + Propionyl phosphate | cytosol | 2.3.1.8 | - | -
ATP:acetate phosphotransferase | ADP + Propionyl phosphate => ATP + H+ + Propionate | cytosol | 2.7.2.1, 2.7.2.15 | - | -
2-oxobutanoate:ferredoxin 2-oxidoreductase (CoA-propanoylating) | CoA + 2-Oxobutyrate + 2 Oxidizedferredoxin <=> CO2 + 2 H+ + Propionyl-CoA + 2 Reducedferredoxin | cytosol | 1.2.7.1, 1.2.7.2 | - | -

Subsystem: Propanoate metabolism